CMP-3-deoxy-D-manno-octulosonate biosynthesis in Halopseudomonas laoshanensis

Class: Nucleotide-sugar biosynthesis. Proteins placed by automatic annotation (unreviewed entries).

Sub-pathway: CMP-3-deoxy-D-manno-octulosonate from 3-deoxy-D-manno-octulosonate and CTP
Step 1 of 1: 3-deoxy-manno-octulosonate cytidylyltransferase (EC 2.7.7.38). Genes: kdsB (DT594_06430, A0A7V7KXR5)
  3-deoxy-alpha-D-manno-oct-2-ulosonate + CTP = CMP-3-deoxy-beta-D-manno-octulosonate + diphosphate [RHEA:23448]
